# Protein biosynthesis > organelle machinery > translation termination

Organism: Tarenaya hassleriana
Source: MapMan bin assignment (PLAZA 5.0)

Protein biosynthesis > organelle machinery > translation termination > peptide chain release factor (PrfA) (2):
- THA.LOC104817517
- THA.LOC104802120

Protein biosynthesis > organelle machinery > translation termination > peptide chain release factor (PrfB) (3):
THA.LOC104805706, THA.LOC104816887, THA.LOC104824425

Protein biosynthesis > organelle machinery > translation termination > ribosome recycling factor (RRF) (2):
- THA.LOC104817555
- THA.LOC104821118

Identifier: 17.7.5
Parent bin: Protein biosynthesis > organelle machinery
Child terms with annotated genes: Protein biosynthesis > organelle machinery > translation termination > peptide chain release factor (PrfA) (2); Protein biosynthesis > organelle machinery > translation termination > peptide chain release factor (PrfB) (3); Protein biosynthesis > organelle machinery > translation termination > ribosome recycling factor (RRF) (2)
